Organism: Arabidopsis thaliana
Source: MapMan bin assignment (MapMan store resource 532)

Genes assigned to this bin (2):
- XPB2 (homolog of Xeroderma pigmentosum complementation group B 2)
- XPB1 (DNA repair helicase XPB1-like protein)

MapMan bin: RNA biosynthesis > RNA polymerase II-dependent transcription > transcription initiation > TFIIh basal transcription factor complex > core module > component SSL2/XPB
Identifier: 15.3.3.5.1.3
Parent bin: RNA biosynthesis > RNA polymerase II-dependent transcription > transcription initiation > TFIIh basal transcription factor complex > core module
